Organism: Populus trichocarpa
Source: MapMan bin assignment (PLAZA 5.0)

Genes assigned to this bin (1):
- LOC7467864 (PLASTID TRANSCRIPTIONALLY ACTIVE protein 6, chloroplastic)

MapMan bin: RNA biosynthesis > organelle machinery > RNA polymerase activities > plastid-encoded RNA polymerase (PEP) complex > essential co-factor components > component PAP8/TAC6
Identifier: 15.6.1.2.2.8
Parent bin: RNA biosynthesis > organelle machinery > RNA polymerase activities > plastid-encoded RNA polymerase (PEP) complex > essential co-factor components
